A pathway in Mus musculus.

Interactions:
- THF <=> 5,10-Methylene-THF (catalysed by Aldh1l1)
- THF <=> 5-Methyl THF (catalysed by Mtr)
- 5,10-Methylene-THF -> [Nucleotide synthesis]
- 5,10-Methylene-THF <-> 5-Methyl THF (catalysed by Mthfr)
- Methylated DNA is linked to DNA (promoted by Methyltransferases)
- Folate -> 5-Methyl THF
- Folate -> Creb1 [nucleus] (dashed line)
- Creb1 [nucleus] -> Cebpb [nucleus]
- Cebpb [nucleus] -> Aldh1l1 [nucleus]
- Cebpb [nucleus] -> Aldh1a1 (E030003E18Rik) [nucleus]
- Ethanol <-> Acetaldehyde [mitochondria] (catalysed by Adh5 [mitochondria], Cyp2e1 [mitochondria])
- Ethanol -> Cyp2e1 [nucleus] (dashed line)
- Acetaldehyde [mitochondria] <-> Acetate (catalysed by Aldh1a1 (E030003E18Rik) [mitochondria])
- Cystathionine <-> Cysteine
- Homocysteine <-> Cystathionine (catalysed by Cbs)
- Homocysteine <-> Methionine (catalysed by Mtr)
- Methionine <-> SAM
- SAM <-> SAH
- SAM -| Cyp2e1 [mitochondria]
- SAH <-> Homocysteine

Genes and proteins (9): E030003E18Rik, Mtr, Cebpb, Cyp2e1, Adh5, Creb1, Aldh1l1, Mthfr, Cbs

Metabolites: THF, Cystathionine, Methionine, SAM, Acetaldehyde, Acetate, SAH, Homocysteine, Folate, 5,10-Methylene-THF, Ethanol, 5-Methyl THF, Cysteine

Pathway name: Folate-alcohol and cancer pathway hypotheses
Mus musculus pathway, WikiPathways WP1589
This pathway was inferred from Homo sapiens pathway WP1589.gpml (WP1589_r141725) with a 100.0% conversion rate.
Classified as: cancer pathway; oral cavity cancer; disease pathway

As described in Hwang, et al., "The interaction of folate and alcohol consumption has been shown to have an antagonistic effect on the risk of oral cancer. Studies have demonstrated that increased intake of folate decreases the risk of oral cancer, while greater alcohol consumption has an opposite effect." This pathway is a hypothetical model for a causal role for P450 2E1 (CYP2E1) and aldehyde dehydrogenase 1 (ALDH1) in oral cancers, implicating folate (via SAM) and alcohol.

Linked pathways: Nucleotide synthesis
Diagram labels: Non-competitive inhibition; Nucleus
References:
- Hwang PH et al. (2012) Alcohol intake and folate antagonism via CYP2E1 and ALDH1: effects on oral carcinogenesis. Med Hypotheses. PMID 22100631